# Lipid metabolism > lipid degradation > fatty acid degradation > glyoxylate cycle

Organism: Lupinus albus
Source: MapMan bin assignment (PLAZA 5.0)

Lipid metabolism > lipid degradation > fatty acid degradation > glyoxylate cycle > citrate synthase (2):
- Lalb_Chr04g0248661
- Lalb_Chr10g0106821

Lipid metabolism > lipid degradation > fatty acid degradation > glyoxylate cycle > aconitase (5):
Lalb_Chr03g0028741, Lalb_Chr01g0005651, Lalb_Chr10g0107021, Lalb_Chr09g0321451, Lalb_Chr16g0377381

Lipid metabolism > lipid degradation > fatty acid degradation > glyoxylate cycle > isocitrate lyase (3):
Lalb_Chr19g0135731, Lalb_Chr03g0028811, Lalb_Chr03g0028821

Lipid metabolism > lipid degradation > fatty acid degradation > glyoxylate cycle > malate synthase (1):
- Lalb_Chr07g0183271

Lipid metabolism > lipid degradation > fatty acid degradation > glyoxylate cycle > peroxisomal NAD-dependent malate dehydrogenase (3):
Lalb_Chr05g0213911 Lalb_Chr09g0327061 Lalb_Chr16g0379081

Lipid metabolism > lipid degradation > fatty acid degradation > glyoxylate cycle > acetate-malate shunt (2):
Lalb_Chr13g0298351 Lalb_Chr18g0058871

Identifier: 5.7.3.6
Parent bin: Lipid metabolism > lipid degradation > fatty acid degradation
Child terms with annotated genes: Lipid metabolism > lipid degradation > fatty acid degradation > glyoxylate cycle > citrate synthase (2); Lipid metabolism > lipid degradation > fatty acid degradation > glyoxylate cycle > aconitase (5); Lipid metabolism > lipid degradation > fatty acid degradation > glyoxylate cycle > isocitrate lyase (3); Lipid metabolism > lipid degradation > fatty acid degradation > glyoxylate cycle > malate synthase (1); Lipid metabolism > lipid degradation > fatty acid degradation > glyoxylate cycle > peroxisomal NAD-dependent malate dehydrogenase (3); Lipid metabolism > lipid degradation > fatty acid degradation > glyoxylate cycle > acetate-malate shunt (2)
